Organism: Homo sapiens
Evidence: text mining, prediction, high-throughput screens or automatic expansion of pathway diagrams; not curated as such by hand

Text-mined or predicted regulation:
Transcription factors without a cited paper, each regulates transcription of [this gene product]: CEBPA, E2F1, GATA3, STAT1, TFAP2C [PAZAR, DoRothEA confidence D]; CTCF [ARACNe-GTEx, PAZAR, DoRothEA confidence D]; HNF4A [HOCOMOCO, PAZAR, DoRothEA confidence C]

Target: SIMC1
Identifier: Q8NDZ2
Protein name: SUMO-interacting motif-containing protein 1